Organism: Triticum aestivum
Source: MapMan bin assignment (PLAZA 5.0)

Exporter (3):
- LOC123065040 (probable ADP,ATP carrier protein At5g56450)
- LOC123182811 (probable ADP,ATP carrier protein At5g56450)
- TraesCS1B03G1027000

Apyrase (5):
LOC123132149, LOC123136181, LOC123143692, LOC123159880, LOC123169916

Adenosine proton symporter (5):
LOC123041135, LOC123188283, LOC123185137, LOC123049110, LOC123052425

Nucleoside hydrolase (11):
LOC123055288, LOC123181983, LOC123055388, LOC123181984, LOC123055280, LOC123181980, LOC123132496, LOC123132339, LOC123181994, LOC123132329, LOC123132355

Adenine uptake transporter (6):
LOC123086868 LOC123091113 LOC123096113 LOC123107477 LOC123180182 LOC123188711

MapMan bin: Nucleotide metabolism > purines > extracellular ATP
Identifier: 6.1.6
Parent bin: Nucleotide metabolism > purines
Child terms with annotated genes: Nucleotide metabolism > purines > extracellular ATP > ATP exporter (ANT1) (3); Nucleotide metabolism > purines > extracellular ATP > apyrase (APY) (5); Nucleotide metabolism > purines > extracellular ATP > adenosine proton symporter (ENT3) (5); Nucleotide metabolism > purines > extracellular ATP > nucleoside hydrolase (NSH3) (11); Nucleotide metabolism > purines > extracellular ATP > adenine uptake transporter (AZG) (6)
